Protein lipoylation via exogenous pathway in Monopterus albus

Class: Protein modification. Proteins placed by automatic annotation (unreviewed entries).

Other members. Genes: ENSMALG00000005840.1 (A0A3Q3ISK9)
